Pathway: Polyketide sugar unit biosynthesis - Actinomadura graeca
KEGG pathway agra00523
Organism: Actinomadura graeca (Prokaryotes > Bacteria > Actinomycetota > Actinomadura)
Genes are placed on KEGG's reference pathway by orthology. The organism may not use every step.
Only part of this genome's gene assignments is listed here.
Class: Metabolism > Metabolism of terpenoids and polyketides

## dTDP-L-Rha biosynthesis, Glc-1P => dTDP-L-Rha (module M00793, complete in this genome)
1. D-Glucose 1-phosphate => dTDP-glucose. Reaction R02328.
2. dTDP-glucose => dTDP-4-oxo-6-deoxy-D-glucose. dTDP-glucose <=> dTDP-4-oxo-6-deoxy-D-glucose + H2O (R06513, EC 4.2.1.46). Catalysed by dTDP-glucose 4,6-dehydratase: AGRA3207_000034.
3. dTDP-4-oxo-6-deoxy-D-glucose <=> dTDP-4-dehydro-beta-L-rhamnose (R06514, EC 5.1.3.13). Catalysed by dTDP-4-dehydrorhamnose 3,5-epimerase: rfbC (AGRA3207_005674).
4. dTDP-4-dehydro-beta-L-rhamnose => dTDP-L-rhamnose. dTDP-L-rhamnose + NADP+ <=> dTDP-4-dehydro-beta-L-rhamnose + NADPH + H+ (R02777, EC 1.1.1.133). Catalysed by dTDP-4-dehydrorhamnose reductase: rfbD (AGRA3207_005673).

## Further reactions
  dTDP-4-oxo-2,6-dideoxy-D-glucose => dTDP-4-oxo-2,3,6-trideoxy-D-glucose. dTDP-4-oxo-2,6-dideoxy-D-glucose + Reduced ferredoxin + H+ <=> dTDP-4-oxo-2,3,6-trideoxy-D-glucose + H2O + Oxidized ferredoxin (R08930, EC 4.2.1.164). Catalysed by dTDP-4-dehydro-2,6-dideoxy-D-glucose 3-dehydratase: rfbH (AGRA3207_007758).
  dTDP-6-deoxy-beta-L-talose <=> dTDP-L-rhamnose (R10279, EC 5.1.3.25). Catalysed by dTDP-L-rhamnose 4-epimerase: AGRA3207_000370.

## Modules complete in this genome
  dTDP-L-Rha biosynthesis, Glc-1P => dTDP-L-Rha (M00793)
